A KEGG organism pathway
Organism: Thermococcus indicus (Prokaryotes > Archaea > Methanobacteriota > Thermococcus)
Projected from a reference pathway through KEGG orthologs, so not all of it need apply to this organism.

Genes:
  FH039_05645: NADH-quinone oxidoreductase subunit
  FH039_05640: NADH-quinone oxidoreductase subunit

The pathway described above: Oxidative phosphorylation - Thermococcus indicus
KEGG pathway tic00190
Class: Metabolism > Energy metabolism

Modules complete in this genome:
  V/A-type ATPase, prokaryotes (M00159)
